Pathway: Pyrimidine metabolism - Zhongshania aliphaticivorans
KEGG pathway zal00240
Organism: Zhongshania aliphaticivorans (Prokaryotes > Bacteria > other Gammaproteobacteria > Zhongshania)
Projected from a reference pathway through KEGG orthologs, so not all of it need apply to this organism.
Only part of this genome's gene assignments is listed here.
Class: Metabolism > Nucleotide metabolism

## Pyrimidine ribonucleotide biosynthesis, UMP => UDP/UTP,CDP/CTP (module M00052, complete in this genome)
Step 1: UMP <=> UDP. ATP + UMP <=> ADP + UDP (R00158, EC 2.7.4.22). Catalysed by uridylate kinase: AZF00_12485.
Step 2: UDP <=> UTP. ATP + UDP <=> ADP + UTP (R00156, EC 2.7.4.6). Catalysed by nucleoside-diphosphate kinase: AZF00_12360.
Step 3: UTP => CTP. ATP + UTP + Ammonia <=> ADP + Orthophosphate + CTP (R00571, EC 6.3.4.2). Catalysed by CTP synthase: pyrG (AZF00_07420). Alternatively: ATP + UTP + L-Glutamine + H2O <=> ADP + Orthophosphate + CTP + L-Glutamate (R00573, EC 6.3.4.2). Catalysed by CTP synthase: pyrG.
Step 4: CTP <=> CDP. ATP + CDP <=> ADP + CTP (R00570, EC 2.7.4.6). Catalysed by nucleoside-diphosphate kinase: AZF00_12360.

## Deoxyribonucleotide biosynthesis, ADP/GDP/CDP/UDP => dATP/dGTP/dCTP/dUTP (module M00053, complete in this genome)
Step 1: ADP => dADP. dADP + Thioredoxin disulfide + H2O <=> Thioredoxin + ADP (R02017, EC 1.17.4.1). Catalysed by ribonucleoside-diphosphate reductase alpha chain: AZF00_15510; ribonucleoside-diphosphate reductase beta chain: AZF00_15515.
Step 2: dADP => dATP. ATP + dADP <=> ADP + dATP (R01137, EC 2.7.4.6). Catalysed by nucleoside-diphosphate kinase: AZF00_12360.
Step 3: New starting compound: GDP => dGDP. dGDP + Thioredoxin disulfide + H2O <=> GDP + Thioredoxin (R02019, EC 1.17.4.1). Catalysed by ribonucleoside-diphosphate reductase alpha chain: AZF00_15510; ribonucleoside-diphosphate reductase beta chain: AZF00_15515.
Step 4: dGDP => dGTP. ATP + dGDP <=> ADP + dGTP (R01857, EC 2.7.4.6). Catalysed by nucleoside-diphosphate kinase: AZF00_12360.
Step 5: New starting compound: CDP => dCDP. dCDP + Thioredoxin disulfide + H2O <=> Thioredoxin + CDP (R02024, EC 1.17.4.1). Catalysed by ribonucleoside-diphosphate reductase alpha chain: AZF00_15510; ribonucleoside-diphosphate reductase beta chain: AZF00_15515.
Step 6: dCDP <=> dCTP. ATP + dCDP <=> ADP + dCTP (R02326, EC 2.7.4.6). Catalysed by nucleoside-diphosphate kinase: AZF00_12360.
Step 7: New starting compound: UDP => dUDP. dUDP + Thioredoxin disulfide + H2O <=> Thioredoxin + UDP (R02018, EC 1.17.4.1). Catalysed by ribonucleoside-diphosphate reductase alpha chain: AZF00_15510; ribonucleoside-diphosphate reductase beta chain: AZF00_15515.
Step 8: dUDP <=> dUTP. ATP + dUDP <=> ADP + dUTP (R02331, EC 2.7.4.6). Catalysed by nucleoside-diphosphate kinase: AZF00_12360.

## De novo pyrimidine biosynthesis, glutamine (+ PRPP) => UMP (module M00051, partly present)
Step 1: L-Glutamine => Carbamoyl phosphate. 2 ATP + L-Glutamine + HCO3- + H2O <=> 2 ADP + Orthophosphate + L-Glutamate + Carbamoyl phosphate (R00575, EC 6.3.5.5). Catalysed by carbamoyl-phosphate synthase large subunit: carB (AZF00_03420); carbamoyl-phosphate synthase small subunit: AZF00_03415.
Step 2: Carbamoyl phosphate => N-Carbamoyl-L-aspartate. Carbamoyl phosphate + L-Aspartate <=> Orthophosphate + N-Carbamoyl-L-aspartate (R01397, EC 2.1.3.2). Catalysed by aspartate carbamoyltransferase catalytic subunit: AZF00_14275.
Step 3: N-Carbamoyl-L-aspartate <=> (S)-Dihydroorotate. (S)-Dihydroorotate + H2O <=> N-Carbamoyl-L-aspartate (R01993, EC 3.5.2.3). Catalysed by dihydroorotase: AZF00_15425.
Step 4: (S)-Dihydroorotate <=> Orotate. (S)-Dihydroorotate + Quinone <=> Orotate + Hydroquinone (R01868, EC 1.3.5.2). Catalysed by dihydroorotate dehydrogenase: AZF00_06920.
Step 5: Orotate + 5-Phospho-alpha-D-ribose 1-diphosphate <=> Orotidine 5'-phosphate. Orotidine 5'-phosphate + Diphosphate <=> Orotate + 5-Phospho-alpha-D-ribose 1-diphosphate (R01870, EC 2.4.2.10). Catalysed by orotate phosphoribosyltransferase: pyrE (AZF00_17725).
Step 6: Orotidine 5'-phosphate => UMP. Orotidine 5'-phosphate <=> UMP + CO2 (R00965, EC 4.1.1.23). Catalysed by orotidine-5'-phosphate decarboxylase: AZF00_06575.

## Pyrimidine deoxyribonucleotide biosynthesis, UDP => dTTP (module M00938, partly present)
Step 1: UDP => dUDP. Reaction R02018 (AZF00_15510, AZF00_15515), as in step 7 of module M00053.
Step 2: dUDP <=> dUTP. Reaction R02331 (AZF00_12360), as in step 8 of module M00053.
Step 3: dUTP => dUMP. Reaction R02100.
Step 4: dUMP => dTMP. dUMP + 5,10-Methylenetetrahydrofolate <=> Dihydrofolate + dTMP (R02101, EC 2.1.1.45). Catalysed by thymidylate synthase: AZF00_16535.
Step 5: dTMP => dTDP. ATP + dTMP <=> ADP + dTDP (R02094, EC 2.7.4.9). Catalysed by dTMP kinase: AZF00_09500.
Step 6: dTDP <=> dTTP. ATP + dTDP <=> ADP + dTTP (R02093, EC 2.7.4.6). Catalysed by nucleoside-diphosphate kinase: AZF00_12360.

## Further reactions
* UMP => Uridine. UMP + H2O <=> Uridine + Orthophosphate (R00963, EC 3.1.3.5). Catalysed by 5'-nucleotidase: AZF00_02725, AZF00_08115, AZF00_09040, AZF00_09115.
* Uridine <=> Uracil. Uridine + Orthophosphate <=> Uracil + alpha-D-Ribose 1-phosphate (R01876, EC 2.4.2.2). Catalysed by purine/pyrimidine-nucleoside phosphorylase: AZF00_06360.
* dUMP => dUDP. ATP + dUMP <=> ADP + dUDP (R02098, EC 2.7.4.9). Catalysed by dTMP kinase: AZF00_09500.
* dUMP => Deoxyuridine. dUMP + H2O <=> Deoxyuridine + Orthophosphate (R02102, EC 3.1.3.5). Catalysed by 5'-nucleotidase: AZF00_02725, AZF00_08115, AZF00_09040, AZF00_09115.
* dTMP => Thymidine. dTMP + H2O <=> Thymidine + Orthophosphate (R01569, EC 3.1.3.5). Catalysed by 5'-nucleotidase: AZF00_02725, AZF00_08115, AZF00_09040, AZF00_09115.
* Thymidine <=> Thymine + 2-Deoxy-D-ribose 1-phosphate. Thymidine + Orthophosphate <=> Thymine + 2-Deoxy-D-ribose 1-phosphate (R01570, EC 2.4.2.2). Catalysed by purine/pyrimidine-nucleoside phosphorylase: AZF00_06360.
* dTTP => dTMP. dTTP + H2O <=> dTMP + Diphosphate (R11323, EC 3.6.1.9). Catalysed by nucleoside triphosphate diphosphatase: AZF00_07230.
* UTP => UMP. UTP + H2O <=> UMP + Diphosphate (R00662, EC 3.6.1.9). Catalysed by nucleoside triphosphate diphosphatase: AZF00_07230.
* CTP => CMP. CTP + H2O <=> CMP + Diphosphate (R00515, EC 3.6.1.9). Catalysed by nucleoside triphosphate diphosphatase: AZF00_07230.
* Cytosine => Uracil. Cytosine + H2O <=> Uracil + Ammonia (R00974, EC 3.5.4.1). Catalysed by cytosine/creatinine deaminase: AZF00_16170.
* Cytosine <=> Cytidine. Cytidine + Orthophosphate <=> Cytosine + alpha-D-Ribose 1-phosphate (R02296, EC 2.4.2.2). Catalysed by purine/pyrimidine-nucleoside phosphorylase: AZF00_06360.
* CMP => Cytidine. CMP + H2O <=> Cytidine + Orthophosphate (R00511, EC 3.1.3.5). Catalysed by 5'-nucleotidase: AZF00_02725, AZF00_08115, AZF00_09040, AZF00_09115.
* CMP <=> CDP. ATP + CMP <=> ADP + CDP (R00512, EC 2.7.4.25). Catalysed by CMP/dCMP kinase: AZF00_06550.
* dCMP => Deoxycytidine. dCMP + H2O <=> Deoxycytidine + Orthophosphate (R01664, EC 3.1.3.5). Catalysed by 5'-nucleotidase: AZF00_02725, AZF00_08115, AZF00_09040, AZF00_09115.
* dCMP <=> dCDP. ATP + dCMP <=> ADP + dCDP (R01665, EC 2.7.4.25). Catalysed by CMP/dCMP kinase: AZF00_06550.
* 2'-Deoxy-5-hydroxymethylcytidine-5'-diphosphate => 2'-Deoxy-5-hydroxymethylcytidine-5'-triphosphate. 2'-Deoxy-5-hydroxymethylcytidine-5'-diphosphate + ATP <=> 2'-Deoxy-5-hydroxymethylcytidine-5'-triphosphate + ADP (R00139, EC 2.7.4.6). Catalysed by nucleoside-diphosphate kinase: AZF00_12360.
* dCTP => dUTP. dCTP + H2O <=> dUTP + Ammonia (R02325, EC 3.5.4.13). Catalysed by dCTP deaminase: dcd (AZF00_05120).
* 5-Methylcytosine => Thymine. 5-Methylcytosine + H2O <=> Thymine + Ammonia (R01411, EC 3.5.4.1). Catalysed by cytosine/creatinine deaminase: AZF00_16170.

## Modules complete in this genome
* Pyrimidine ribonucleotide biosynthesis, UMP => UDP/UTP,CDP/CTP (M00052)
* Deoxyribonucleotide biosynthesis, ADP/GDP/CDP/UDP => dATP/dGTP/dCTP/dUTP (M00053)
